Organism: 'Nostoc azollae' 0708. Proteins placed by automatic annotation (unreviewed entries).

Sub-pathway: L-histidine from 5-phospho-alpha-D-ribose 1-diphosphate
Step 1 of 9: ATP phosphoribosyltransferase (EC 2.4.2.17). Genes: hisG (Aazo_2454, D7DY45)
  1-(5-phospho-beta-D-ribosyl)-ATP + diphosphate = 5-phospho-alpha-D-ribose 1-diphosphate + ATP [RHEA:18473]
Step 3 of 9: phosphoribosyl-AMP cyclohydrolase (EC 3.5.4.19); phosphoribosyl-ATP diphosphatase (EC 3.6.1.31). Genes: hisI (Aazo_2676, D7DZS0)
  1-(5-phospho-beta-D-ribosyl)-5'-AMP + H2O = 1-(5-phospho-beta-D-ribosyl)-5-[(5-phospho-beta-D-ribosylamino)methylideneamino]imidazole-4-carboxamide [RHEA:20049]
  1-(5-phospho-beta-D-ribosyl)-ATP + H2O = 1-(5-phospho-beta-D-ribosyl)-5'-AMP + diphosphate + H(+) [RHEA:22828]
Step 4 of 9: 1-(5-phosphoribosyl)-5-[(5-phosphoribosylamino)methylideneamino]imidazole-4-carboxamide isomerase (EC 5.3.1.16). Genes: hisA (Aazo_2744, D7DZX7)
  1-(5-phospho-beta-D-ribosyl)-5-[(5-phospho-beta-D-ribosylamino)methylideneamino]imidazole-4-carboxamide = 5-[(5-phospho-1-deoxy-D-ribulos-1-ylimino)methylamino]-1-(5-phospho-beta-D-ribosyl)imidazole-4-carboxamide [RHEA:15469]
Step 5 of 9: imidazole glycerol-phosphate synthase (EC 4.3.2.10). Genes: hisF (Aazo_1893, D7DVX6)
  5-[(5-phospho-1-deoxy-D-ribulos-1-ylimino)methylamino]-1-(5-phospho-beta-D-ribosyl)imidazole-4-carboxamide + L-glutamine = D-erythro-1-(imidazol-4-yl)glycerol 3-phosphate + 5-amino-1-(5-phospho-beta-D-ribosyl)imidazole-4-carboxamide + L-glutamate + H(+) [RHEA:24793]
Step 5 of 9: imidazole glycerol-phosphate synthase (EC 4.3.2.10); glutaminase (EC 3.5.1.2). Genes: hisH (Aazo_2143, D7DWY9)
  5-[(5-phospho-1-deoxy-D-ribulos-1-ylimino)methylamino]-1-(5-phospho-beta-D-ribosyl)imidazole-4-carboxamide + L-glutamine = D-erythro-1-(imidazol-4-yl)glycerol 3-phosphate + 5-amino-1-(5-phospho-beta-D-ribosyl)imidazole-4-carboxamide + L-glutamate + H(+) [RHEA:24793]
  L-glutamine + H2O = L-glutamate + NH4(+) [RHEA:15889]
Step 6 of 9: imidazoleglycerol-phosphate dehydratase (EC 4.2.1.19). Genes: hisB (Aazo_1063, D7E2P3)
  D-erythro-1-(imidazol-4-yl)glycerol 3-phosphate = 3-(imidazol-4-yl)-2-oxopropyl phosphate + H2O [RHEA:11040]
Step 7 of 9: histidinol-phosphate transaminase (EC 2.6.1.9). Genes: hisC (Aazo_2341, D7DXX2)
  L-histidinol phosphate + 2-oxoglutarate = 3-(imidazol-4-yl)-2-oxopropyl phosphate + L-glutamate [RHEA:23744]
Step 9 of 9: histidinol dehydrogenase (EC 1.1.1.23). Genes: hisD (Aazo_1020, D7E2L0)
  L-histidinol + 2 NAD(+) + H2O = L-histidine + 2 NADH + 3 H(+) [RHEA:20641]

Not placed at a step:
Other members. Genes: hisZ (Aazo_0886, D7E215)

Pathway: L-histidine biosynthesis (amino-acid biosynthesis) in 'Nostoc azollae' 0708.
